Organism: Thermus oshimai JL-2. Proteins placed by automatic annotation (unreviewed entries).

Sub-pathway: D-glyceraldehyde 3-phosphate and glycerone phosphate from D-glucose
Step 2 of 4: glucose-6-phosphate isomerase (EC 5.3.1.9). Genes: pgi (Theos_0032, K7QXH8)
  alpha-D-glucose 6-phosphate = beta-D-fructose 6-phosphate [RHEA:11816]
Step 3 of 4: 6-phosphofructokinase (EC 2.7.1.11). Genes: pfkA (Theos_2195, K7QYQ2)
  beta-D-fructose 6-phosphate + ATP = beta-D-fructose 1,6-bisphosphate + ADP + H(+) [RHEA:16109]

Sub-pathway: D-glyceraldehyde 3-phosphate from glycerone phosphate
Step 1 of 1: triose-phosphate isomerase (EC 5.3.1.1). Genes: tpiA (Theos_0953, K7QUL8)
  D-glyceraldehyde 3-phosphate = dihydroxyacetone phosphate [RHEA:18585]

Sub-pathway: pyruvate from D-glyceraldehyde 3-phosphate
Step 2 of 5: phosphoglycerate kinase (EC 2.7.2.3). Genes: pgk (Theos_0920, K7QUK5)
  (2R)-3-phosphoglycerate + ATP = (2R)-3-phospho-glyceroyl phosphate + ADP [RHEA:14801]
Step 3 of 5: phosphoglycerate mutase (2,3-diphosphoglycerate-dependent) (EC 5.4.2.11); phosphoglycerate mutase (2,3-diphosphoglycerate-independent) (EC 5.4.2.12). Genes: apgM (Theos_1756, K7R0I7)
  (2R)-2-phosphoglycerate = (2R)-3-phosphoglycerate [RHEA:15901]
Step 4 of 5: phosphopyruvate hydratase (EC 4.2.1.11). Genes: eno (Theos_0003, K7QTC7)
  (2R)-2-phosphoglycerate = phosphoenolpyruvate + H2O [RHEA:10164]
Step 5 of 5: pyruvate kinase (EC 2.7.1.40). Genes: Theos_0004 (K7RES7)
  pyruvate + ATP = phosphoenolpyruvate + ADP + H(+) [RHEA:18157]

Pathway: glycolysis (carbohydrate degradation) in Thermus oshimai JL-2.
